# Acarbose and validamycin biosynthesis - Corynebacterium durum
KEGG pathway cdur00525
Organism: Corynebacterium durum (Prokaryotes > Bacteria > Actinomycetota > Corynebacterium)
Derived from the reference map by orthology, which does not show that the pathway is active here.
Class: Metabolism > Biosynthesis of other secondary metabolites

## Reactions
D-Glucose 1-phosphate => dTDP-glucose. dTTP + D-Glucose 1-phosphate <=> Diphosphate + dTDP-glucose (R02328, EC 2.7.7.24). Catalysed by glucose-1-phosphate thymidylyltransferase: rmlA (CDUR_01740).
dTDP-glucose => dTDP-4-oxo-6-deoxy-D-glucose. dTDP-glucose <=> dTDP-4-oxo-6-deoxy-D-glucose + H2O (R06513, EC 4.2.1.46). Catalysed by dTDP-glucose 4,6-dehydratase: rmlB (CDUR_01730).
